A KEGG organism pathway
Organism: Halothece sp. PCC 7418 (Prokaryotes > Bacteria > Cyanobacteriota > Halothece)
Genes are placed on KEGG's reference pathway by orthology. The organism may not use every step.

## Reactions
(5S,6S)-6-Amino-5-hydroxycyclohexa-1,3-diene-1-carboxylate <=> (1R,6S)-6-Amino-5-oxocyclohex-2-ene-1-carboxylate (R09707, EC 5.3.3.17). Catalysed by trans-2,3-dihydro-3-hydroxyanthranilate isomerase: PCC7418_2728.
Chorismate => Anthranilate. Chorismate + L-Glutamine <=> Anthranilate + Pyruvate + L-Glutamate (R00986, EC 4.1.3.27). Catalysed by anthranilate synthase component I: PCC7418_2325; anthranilate synthase component II: PCC7418_0580.

Name of this pathway: Phenazine biosynthesis - Halothece sp. PCC 7418
KEGG pathway hao00405
Class: Metabolism > Biosynthesis of other secondary metabolites
